Organism: Urbifossiella limnaea. Proteins placed by automatic annotation (unreviewed entries).

Sub-pathway: 2-oxobutanoate from pyruvate
Step 1 of 3: (R)-citramalate synthase (EC 2.3.3.21). Genes: leuA_2 (ETAA1_35610, A0A517XVQ3)
  pyruvate + acetyl-CoA + H2O = (3R)-citramalate + CoA + H(+) [RHEA:19045]

Sub-pathway: L-isoleucine from 2-oxobutanoate
Step 1 of 4: acetolactate synthase (EC 2.2.1.6). Genes: ilvB_2 (ETAA1_46520, A0A517XYT7), ilvH (ETAA1_51140, A0A517Y048)
  2 pyruvate + H(+) = (2S)-2-acetolactate + CO2 [RHEA:25249]
Step 3 of 4: dihydroxy-acid dehydratase (EC 4.2.1.9). Genes: ilvD_2 (ETAA1_49970, A0A517XZS0)
  (2R)-2,3-dihydroxy-3-methylbutanoate = 3-methyl-2-oxobutanoate + H2O [RHEA:24809]
  (2R,3R)-2,3-dihydroxy-3-methylpentanoate = (S)-3-methyl-2-oxopentanoate + H2O [RHEA:27694]
Step 4 of 4: branched-chain-amino-acid transaminase (EC 2.6.1.42). Genes: ilvE_1 (ETAA1_08060, A0A517XN23)
  L-isoleucine + 2-oxoglutarate = (S)-3-methyl-2-oxopentanoate + L-glutamate [RHEA:24801]
  L-valine + 2-oxoglutarate = 3-methyl-2-oxobutanoate + L-glutamate [RHEA:24813]
  L-leucine + 2-oxoglutarate = 4-methyl-2-oxopentanoate + L-glutamate [RHEA:18321]

Not placed at a step:
Other members. Genes: ilvC (ETAA1_24230, A0A517XSJ3)

Pathway: L-isoleucine biosynthesis (amino-acid biosynthesis) in Urbifossiella limnaea.
